Target: Mob3a
Organism: Rattus norvegicus (translated from human by orthology)
Identifier: B5DEX8

Regulation collected from pathway and interaction resources:
A0A0G2JSI8 regulates transcription of Mob3a [HTRIdb; PMID 20610535]